L-threonine biosynthesis in Methanococcus aeolicus Nankai-3

Class: Amino-acid biosynthesis. Proteins placed by automatic annotation (unreviewed entries).

Sub-pathway: L-threonine from L-aspartate
Step 1 of 5: aspartate kinase (EC 2.7.2.4). Genes: Maeo_0676 (A6UUT8)
  L-aspartate + ATP = 4-phospho-L-aspartate + ADP [RHEA:23776]
Step 2 of 5: aspartate-semialdehyde dehydrogenase (EC 1.2.1.11). Genes: asd (Maeo_1369, A6UWS3)
  L-aspartate 4-semialdehyde + phosphate + NADP(+) = 4-phospho-L-aspartate + NADPH + H(+) [RHEA:24284]
Step 5 of 5: threonine synthase (EC 4.2.3.1). Genes: Maeo_0346 (A6UTW1)
  O-phospho-L-homoserine + H2O = L-threonine + phosphate [RHEA:10840]

Not placed at a step:
Other members. Genes: Maeo_1209 (A6UWB4)
